Thiamine diphosphate biosynthesis in Flammeovirga pacifica

Class: Cofactor biosynthesis. Proteins placed by automatic annotation (unreviewed entries).

Sub-pathway: thiamine phosphate from 4-amino-2-methyl-5-diphosphomethylpyrimidine and 4-methyl-5-(2-phosphoethyl)-thiazole
Step 1 of 1: thiamine phosphate synthase (EC 2.5.1.3). Genes: thiE (NH26_11645, A0A1S1Z128)
  4-methyl-5-(2-phosphooxyethyl)-thiazole + 4-amino-2-methyl-5-(diphosphooxymethyl)pyrimidine + H(+) = thiamine phosphate + diphosphate [RHEA:22328]
  2-(2-carboxy-4-methylthiazol-5-yl)ethyl phosphate + 4-amino-2-methyl-5-(diphosphooxymethyl)pyrimidine + 2 H(+) = thiamine phosphate + CO2 + diphosphate [RHEA:47848]
  2-[(2R,5Z)-2-carboxy-4-methylthiazol-5(2H)-ylidene]ethyl phosphate + 4-amino-2-methyl-5-(diphosphooxymethyl)pyrimidine + 2 H(+) = thiamine phosphate + CO2 + diphosphate [RHEA:47844]

Sub-pathway: thiamine diphosphate from thiamine phosphate
Step 1 of 1: thiamine-phosphate kinase (EC 2.7.4.16). Genes: thiL (NH26_02940, A0A1S1YX17)
  thiamine phosphate + ATP = thiamine diphosphate + ADP [RHEA:15913]

Not placed at a step:
Member: phosphomethylpyrimidine synthase (EC 4.1.99.17). Genes: thiC (NH26_11630, A0A1S1Z101)
  5-amino-1-(5-phospho-beta-D-ribosyl)imidazole + S-adenosyl-L-methionine = 4-amino-2-methyl-5-(phosphooxymethyl)pyrimidine + CO + 5'-deoxyadenosine + formate + L-methionine + 3 H(+) [RHEA:24840]
Member: thiazole synthase (EC 2.8.1.10). Genes: thiG (NH26_11650, A0A1S1Z132)
  [ThiS sulfur-carrier protein]-C-terminal-Gly-aminoethanethioate + 2-iminoacetate + 1-deoxy-D-xylulose 5-phosphate = [ThiS sulfur-carrier protein]-C-terminal Gly-Gly + 2-[(2R,5Z)-2-carboxy-4-methylthiazol-5(2H)-ylidene]ethyl phosphate + 2 H2O + H(+) [RHEA:26297]
Member: aminopyrimidine aminohydrolase (EC 3.5.99.2). Genes: NH26_09195 (A0A1S1YZV8)
  4-amino-5-aminomethyl-2-methylpyrimidine + H2O = 4-amino-5-hydroxymethyl-2-methylpyrimidine + NH4(+) [RHEA:31799]
  thiamine + H2O = 5-(2-hydroxyethyl)-4-methylthiazole + 4-amino-5-hydroxymethyl-2-methylpyrimidine + H(+) [RHEA:17509]
